plant sterol biosynthesis II

Organism: Tarenaya hassleriana
Source: SpiderflowerCyc enzyme list, placed on PMN pathways by enzyme name (computationally predicted pathway/genome database)

Reactions in order:
[epoxysqualene biosynthesis]
1. 2 (2E,6E)-farnesyl diphosphate + NAD(P)H + H+ <=> squalene + 2 diphosphate + NAD(P)+ (EC 2.5.1.21; RXN-13162)
   enzyme: squalene synthase, encoded by LOC104819625, LOC104804345, LOC104807293
2. squalene + dioxygen + a reduced [NADPH-hemoprotein reductase] => (3S)-2,3-epoxy-2,3-dihydrosqualene + H2O + an oxidized [NADPH-hemoprotein reductase] (EC 1.14.14.17; SQUALENE-MONOOXYGENASE-RXN)
   enzyme: squalene,NADPH:oxygen oxidoreductase (2,3-epoxidizing), encoded by LOC104798890, LOC104822879, LOC104798908, LOC104798909, LOC104823679, LOC104823760, LOC104801658, LOC104807642
3. (3S)-2,3-epoxy-2,3-dihydrosqualene => cycloartenol (EC 5.4.99.8; CYCLOARTENOL-SYNTHASE-RXN)
   enzyme: cycloartenol synthase, encoded by LOC104815309
4. cycloartenol + 2 ferrocytochrome b5 + dioxygen + 2 H+ => 4α-hydroxymethyl,4β,14α-dimethyl-9β,19-cyclo-5α-cholest-24-en-3β-ol + 2 ferricytochrome b5 + H2O (EC 1.14.13; RXN-11946)
   no enzyme is linked to this step in the database
5. 4α-hydroxymethyl,4β,14α-dimethyl-9β,19-cyclo-5α-cholest-24-en-3β-ol + 2 ferrocytochrome b5 + dioxygen + 2 H+ => 4α-formyl,4β,14α-dimethyl-9β,19-cyclo-5α-cholest-24-en-3β-ol + 2 ferricytochrome b5 + 2 H2O (EC 1.14.13; RXN-11947)
   no enzyme is linked to this step in the database
6. 4α-formyl,4β,14α-dimethyl-9β,19-cyclo-5α-cholest-24-en-3β-ol + 2 ferrocytochrome b5 + dioxygen + H+ => 4α-carboxy,4β,14α-dimethyl-9β,19-cyclo-5α-cholest-24-en-3β-ol + 2 ferricytochrome b5 + H2O (EC 1.14.13; RXN-11948)
   no enzyme is linked to this step in the database
7. 4α-carboxy,4β,14α-dimethyl-9β,19-cyclo-5α-cholest-24-en-3β-ol + NAD+ => 4α,14α-dimethyl-9β,19-cyclo-5α-cholest-24-en-3-one + NADH + CO2 (EC 1.1.1; RXN-11949)
   no enzyme is linked to this step in the database
8. 2 H+ + 2 NADPH + 4α,14α-dimethyl-9β,19-cyclo-5α-cholest-24-en-3-one => 2 NADP+ + 2 4α,14α-dimethyl-9β,19-cyclo-5α-cholest-24-en-3β-ol (EC 1.1.1; RXN-11950)
   no enzyme is linked to this step in the database
9. 4α,14α-dimethyl-9β,19-cyclo-5α-cholest-24-en-3β-ol => 4α,14α-dimethyl-5α-cholesta-8,24-dien-3β-ol (EC 5.5.1; RXN-11876)
   no enzyme is linked to this step in the database
10. 4α,14α-dimethyl-5α-cholesta-8,24-dien-3β-ol + 3 dioxygen + 3 reduced [NADPH-hemoprotein reductase] => 4α-methyl-5α-cholesta-8,14,24-trien-3β-ol + formate + 4 H2O + 3 oxidized [NADPH-hemoprotein reductase] + H+ (EC 1.14.14.154; RXN-11881)
   no enzyme is linked to this step in the database
11. 4α-methyl-5α-cholesta-8,14,24-trien-3β-ol + NADPH + H+ => 4α-methyl-zymosterol + NADP+ (EC 1.3.1; RXN-11878)
   no enzyme is linked to this step in the database
12. 4α-methyl-zymosterol <=> 4α-methyl-5α-cholesta-7,24-dien-3β-ol (EC 5.3.3.5; RXN-11884)
   no enzyme is linked to this step in the database
13. 4α-methyl-5α-cholesta-7,24-dien-3β-ol + dioxygen + 2 ferrocytochrome b5 + 2 H+ => 4α-hydroxymethyl-5α-cholesta-7,24-dien-3β-ol + 2 ferricytochrome b5 + H2O (EC 1.14.13; RXN-11956)
   no enzyme is linked to this step in the database
14. 4α-hydroxymethyl-5α-cholesta-7,24-dien-3β-ol + dioxygen + 2 ferrocytochrome b5 + 2 H+ => 4α-formyl-5α-cholesta-7,24-dien-3β-ol + 2 ferricytochrome b5 + 2 H2O (EC 1.14.13; RXN-11957)
   no enzyme is linked to this step in the database
15. 4α-formyl-5α-cholesta-7,24-dien-3β-ol + dioxygen + 2 ferrocytochrome b5 + H+ => 4α-carboxy-5α-cholesta-7,24-dien-3β-ol + 2 ferricytochrome b5 + H2O (EC 1.14.13; RXN-11958)
   no enzyme is linked to this step in the database
16. 4α-carboxy-5α-cholesta-7,24-dien-3β-ol + NAD+ => 5α-cholesta-7,24-dien-3-one + NADH + CO2 (EC 1.1.1.eh; RXN-11959)
   no enzyme is linked to this step in the database
17. 2 H+ + 2 NADPH + 5α-cholesta-7,24-dien-3-one => 2 NADP+ + 2 5α-cholesta-7,24-dien-3β-ol (EC 1.1.1; RXN-11961)
   no enzyme is linked to this step in the database
18. 5α-cholesta-7,24-dien-3β-ol + 2 ferrocytochrome b5 + dioxygen + 2 H+ => 7-dehydrodesmosterol + 2 ferricytochrome b5 + 2 H2O (EC 1.14.19.20; RXN-11887)
   no enzyme is linked to this step in the database
19. 7-dehydrodesmosterol + NADPH + H+ => desmosterol + NADP+ (EC 1.3.1.21; RXN66-27)
   no enzyme is linked to this step in the database
20. desmosterol + NADPH + H+ => cholesterol + NADP+ (EC 1.3.1.72; RXN66-28)
   no enzyme is linked to this step in the database

Genes (12): LOC104819625, LOC104804345, LOC104807293, LOC104798890, LOC104822879, LOC104798908, LOC104798909, LOC104823679, LOC104823760, LOC104801658, LOC104807642, LOC104815309

Identifier: PWY-6663
Synonyms: cholesterol biosynthesis IV (plants)
Pathway class: Triterpenoid Biosynthesis; Sterol Biosynthesis
Sub-pathways: epoxysqualene biosynthesis
Linked pathways: (2E,6E)-farnesyl diphosphate -> trans, trans-farnesyl diphosphate biosynthesis
Evidence in the reference record: computational

Summary (from the reference record of this pathway):
General Background Sterols are isoprenoid-derived molecules that have essential functions in eukaryotes in general, and in higher plants in particular. In vertebrates cholesterol is by far the major sterol, whereas a mixture of various sterols is present in higher plants: sitosterol (usually predominant), stigmasterol, campesterol, isofucosterol, brassicasterol and cholesterol. Sterols are present in three forms: free sterols (the major form with a free 3β-hydroxyl), steryl esters and steryl glucosides. Free sterols are integral components of the membrane lipid bilayer and thus interact with some molecular species of phosphoglycero(sphingo) lipids. The extent of this interaction plays a functional role in the regulation of membrane fluidity and permeability. Sterols have also been shown to play important roles in embryonic development of vertebrates and the formation of membrane microdomains (rafts), which may constitute signaling centers for multiple pathways [PMID 11278759]. Finally, sterols are precursors of compounds with a high physiological activity such as brassinosteroids, an important class of plant hormones involved in growth and development [PMID 8602526], ecdysteroids in invertebrates [PMID 7791536] and plants, and antheridiol and oogoniols, sexual pheromones of aquatic fungi belonging to the saprolegniale class [PMID 1913877]. In plants: There is evidence that cholesterol is made in small amounts in Arabidopsis [PMID 12215500, 11319028] and pea [PMID 10198111] under normal conditions, though it may be present at higher levels in some members of the Solanaceae family [PMID 15377227, 12692338], such as potato [PMID 12692338]. In Arabidopsis this level rises when upstream enzymatic activities are disrupted [PMID 12215500, 11319028, 15078327, 12100483]. While our knowledge of the major sterol biosynthesis pathway in plants (see plant sterol biosynthesis I) has benefitted greatly from the study of Arabidopsis thaliana and the accumulated intermediates that form when key biosynthetic enzymes are inactivated through mutation, this research has not fully clarified the path of cholesterol biosynthesis in this species. Similar questions remain about the biosynthesis of cholesterol in other plant species. For example, alternative pathways that utilize lanosterol may exist [PMID 19139393]. However, the steps depicted in this pathway involve the same sequence of enzymatic modifications described in plant sterol biosynthesis I and may involve many of the same enzymes.
